Spermidine biosynthesis in Nyssa sinensis

Class: Amine and polyamine biosynthesis. Proteins placed by automatic annotation (unreviewed entries).

Sub-pathway: spermidine from putrescine
Step 1 of 1: spermidine synthase (EC 2.5.1.16). Genes: F0562_033646 (A0A5J5AET1), F0562_033336 (A0A5J5AVU2)
  S-adenosyl 3-(methylsulfanyl)propylamine + putrescine = S-methyl-5'-thioadenosine + spermidine + H(+) [RHEA:12721]
